Pathway: Bacterial chemotaxis - Microbacterium sufflavum
KEGG pathway msuf02030
Organism: Microbacterium sufflavum (Prokaryotes > Bacteria > Actinomycetota > Microbacterium)
Genes are placed on KEGG's reference pathway by orthology. The organism may not use every step.
Only part of this genome's gene assignments is listed here.
Class: Cellular Processes > Cell motility

Chemotaxis is the process by which cells sense chemical gradients in their environment and then move towards more favorable conditions. In chemotaxis, events at the receptors control autophosphorylation of the CheA histidine kinase, and the phosphohistidine is the substrate for the response regulator CheY, which catalyzes the transfer of the phosphoryl group to a conserved aspartate. The resulting CheY-P can interact with the switch mechanism in the motor. This interaction causes a change in behavior, such as in direction or speed of rotation of flagella.

Genes:
fliG (KV394_09510): flagellar motor switch protein FliG [K02410]
fliN (KV394_09440): flagellar motor switch protein FliN [K02417]
